Organism: Quercus lobata
Source: MapMan bin assignment (PLAZA 5.0)

Genes assigned to this bin (1):
- LOC115995177 (P-loop containing nucleoside triphosphate hydrolases superfamily protein)

MapMan bin: Cell cycle organisation > cytokinesis > phragmoplast microtubule organization > microtubule-based motor protein (Kinesin-10)
Identifier: 13.4.3.4
Parent bin: Cell cycle organisation > cytokinesis > phragmoplast microtubule organization
